MapMan bin: Cell division > asymmetric cell division > polarity scaffold protein (BASL)
Species: Solanum lycopersicum
Database: MapMan bin assignment (MapMan store resource 539)
Identifier: 13.8.2
Parent bin: Cell division > asymmetric cell division

Genes assigned to this bin (1):
- LOC104646598 (protein BREAKING OF ASYMMETRY IN THE STOMATAL LINEAGE)
